Pathway: Biosynthesis of various plant secondary metabolites - Clavibacter michiganensis subsp. michiganensis
KEGG pathway cmi00999
Organism: Clavibacter michiganensis subsp. michiganensis (Prokaryotes > Bacteria > Actinomycetota > Clavibacter)
The steps and any description are KEGG's general ones. This genome's genes are matched to them by orthology.
Class: Metabolism > Biosynthesis of other secondary metabolites

## Reactions
* L-Methionine => S-Adenosyl-L-methionine. Orthophosphate + Diphosphate + S-Adenosyl-L-methionine <=> ATP + L-Methionine + H2O (R00177, EC 2.5.1.6). Catalysed by S-adenosylmethionine synthetase: metK (CMM_1777).
* cis-beta-D-Glucosyl-2-hydroxycinnamate => cis-2-Hydroxycinnamate. cis-beta-D-Glucosyl-2-hydroxycinnamate + H2O <=> cis-2-Hydroxycinnamate + D-Glucose (R04998, EC 3.2.1.21). Catalysed by beta-glucosidase: bglB (CMM_0082), bglC (CMM_0083), bglF (CMM_0100), CMM_0947, bglK (CMM_1041); beta-glucosidase: bglA (CMM_0088), bglG (CMM_0101), bglJ (CMM_0883), bglL (CMM_2249).
